# Chromatin organisation > nucleosome remodeling > ISWI chromatin remodeling complexes > ISWI-CRA complex

Organism: Carica papaya
Source: MapMan bin assignment (PLAZA 5.0)

Chromatin organisation > nucleosome remodeling > ISWI chromatin remodeling complexes > ISWI-CRA complex > component RINGLET/RLT (3):
- Cpa.g.sc27.3
- Cpa.g.sc83.96
- Cpa.g.sc83.97

Chromatin organisation > nucleosome remodeling > ISWI chromatin remodeling complexes > ISWI-CRA complex > component ARID5 (1):
- Cpa.g.sc82.51

Chromatin organisation > nucleosome remodeling > ISWI chromatin remodeling complexes > ISWI-CRA complex > component FHA (1):
Cpa.g.sc34.102

Identifier: 12.4.2.3
Parent bin: Chromatin organisation > nucleosome remodeling > ISWI chromatin remodeling complexes
Child terms with annotated genes: Chromatin organisation > nucleosome remodeling > ISWI chromatin remodeling complexes > ISWI-CRA complex > component RINGLET/RLT (3); Chromatin organisation > nucleosome remodeling > ISWI chromatin remodeling complexes > ISWI-CRA complex > component ARID5 (1); Chromatin organisation > nucleosome remodeling > ISWI chromatin remodeling complexes > ISWI-CRA complex > component FHA (1)
